Organism: Durio zibethinus
Source: MapMan bin assignment (PLAZA 5.0)

Component (2):
Duzib187G0134, Duzib264G0191

Component (2):
Duzib264G0885, Duzib147G1693

Component (1):
Duzib187G1075

MapMan bin: Protein biosynthesis > ribosome biogenesis > large ribosomal subunit (LSU) > LSU processome > pre-60S ribosomal subunit nuclear assembly > PES-BOP1-WDR12 (PeBoW) complex
Identifier: 17.1.2.2.1.10
Parent bin: Protein biosynthesis > ribosome biogenesis > large ribosomal subunit (LSU) > LSU processome > pre-60S ribosomal subunit nuclear assembly
Child terms with annotated genes: Protein biosynthesis > ribosome biogenesis > large ribosomal subunit (LSU) > LSU processome > pre-60S ribosomal subunit nuclear assembly > PES-BOP1-WDR12 (PeBoW) complex > component PES (2); Protein biosynthesis > ribosome biogenesis > large ribosomal subunit (LSU) > LSU processome > pre-60S ribosomal subunit nuclear assembly > PES-BOP1-WDR12 (PeBoW) complex > component BOP1 (2); Protein biosynthesis > ribosome biogenesis > large ribosomal subunit (LSU) > LSU processome > pre-60S ribosomal subunit nuclear assembly > PES-BOP1-WDR12 (PeBoW) complex > component WDR12 (1)
